Organism: Pontibacter chinhatensis. Proteins placed by automatic annotation (unreviewed entries).

Sub-pathway: 1-deoxy-D-xylulose 5-phosphate from D-glyceraldehyde 3-phosphate and pyruvate
Step 1 of 1: 1-deoxy-D-xylulose-5-phosphate synthase (EC 2.2.1.7). Genes: dxs (SAMN05421739_104405, A0A1I2VWK8)
  D-glyceraldehyde 3-phosphate + pyruvate + H(+) = 1-deoxy-D-xylulose 5-phosphate + CO2 [RHEA:12605]

Pathway: 1-deoxy-D-xylulose 5-phosphate biosynthesis (metabolic intermediate biosynthesis) in Pontibacter chinhatensis.
